EMBL GEMs Pseudodesulfovibrio indicus J2: Threonine and Lysine Metabolism
Organism: Pseudodesulfovibrio indicus J2
12 reactions and 15 genes.
The model file names no subsystems; reactions are grouped by the subsystem or pathway that their identifiers have in BiGG, VMH, KEGG or MetaCyc, so a group may be only a fragment of its pathway.

1. Aspartate kinase, EC 2.7.2.4
   L-Aspartate + ATP <-> 4-Phospho-L-aspartate + ADP  (cytosol)
   Genes: WP_066804485.1

2. Aspartate-semialdehyde dehydrogenase, EC 1.2.1.11
   L-Aspartate 4-semialdehyde + NADP+ + Phosphate <-> 4-Phospho-L-aspartate + H+ + NADPH  (cytosol)
   Genes: WP_066803528.1

3. L-allo-threonine dehydrogenase, EC 1.1.1.381
   L-Allo-threonine + NADP+ <-> L-2-Amino-3-oxobutanoate + H+ + NADPH  (cytosol)
   Genes: WP_066800733.1

4. Homoserine dehydrogenase (NADPH), EC 1.1.1.3
   L-Homoserine + NADP+ <-> L-Aspartate 4-semialdehyde + H+ + NADPH  (cytosol)
   Genes: WP_066803865.1

5. Dihydrodipicolinate synthase
   L-Aspartate 4-semialdehyde + Pyruvate -> 2,3-Dihydrodipicolinate + H+ + 2 H2O  (cytosol)
   Genes: WP_066803996.1

6. Dihydrodipicolinate reductase (NADPH), EC 1.3.1.26
   2,3-Dihydrodipicolinate + H+ + NADPH -> NADP+ + 2,3,4,5-Tetrahydrodipicolinate  (cytosol)
   Genes: WP_066804686.1

7. Tetrahydrodipicolinate succinylase, EC 2.3.1.117
   H2O + Succinyl-CoA + 2,3,4,5-Tetrahydrodipicolinate -> CoA + N-Succinyl-2-L-amino-6-oxoheptanedioate  (cytosol)
   Genes: WP_078063586.1

8. Succinyldiaminopimelate transaminase, EC 2.6.1.17
   2-Oxoglutarate + N-Succinyl-LL-2,6-diaminoheptanedioate <-> L-Glutamate + N-Succinyl-2-L-amino-6-oxoheptanedioate  (cytosol)
   Genes: WP_066801115.1 or WP_066804104.1 or WP_066804184.1

9. Succinyl-diaminopimelate desuccinylase, EC 3.5.1.18
   H2O + N-Succinyl-LL-2,6-diaminoheptanedioate -> LL-2,6-Diaminoheptanedioate + Succinate  (cytosol)
   Genes: WP_066804025.1 or WP_066806218.1

10. Diaminopimelate epimerase, EC 5.1.1.7
   LL-2,6-Diaminoheptanedioate <-> Meso-2,6-Diaminoheptanedioate  (cytosol)
   Genes: WP_066799209.1

11. Diaminopimelate decarboxylase, EC 4.1.1.20
   Meso-2,6-Diaminoheptanedioate + H+ -> CO2 + L-Lysine  (cytosol)
   Genes: WP_066804166.1

12. Threonine synthase, EC 4.2.3.1
   H2O + O-Phospho-L-homoserine -> Phosphate + L-Threonine  (cytosol)
   Genes: WP_066802416.1